Pathway: Butanoate metabolism - Sulfurospirillum multivorans
KEGG pathway smul00650
Organism: Sulfurospirillum multivorans (Prokaryotes > Bacteria > Campylobacterota > Sulfurospirillum)
Derived from the reference map by orthology, which does not show that the pathway is active here.
Class: Metabolism > Carbohydrate metabolism

## Reactions
  Succinate <=> Fumarate. Quinone + Succinate <=> Hydroquinone + Fumarate (R02164, EC 1.3.5.1). Catalysed by succinate dehydrogenase flavoprotein subunit: frdA (SMUL_0551); succinate dehydrogenase cytochrome b subunit: SMUL_1335; succinate dehydrogenase iron-sulfur subunit: frdB (SMUL_0552); succinate dehydrogenase subunit C: frdC (SMUL_0550).
  Pyruvate => (S)-2-Acetolactate. (S)-2-Acetolactate + CO2 <=> 2 Pyruvate (R00226, EC 2.2.1.6). Catalysed by acetolactate synthase I/II/III large subunit: ilvI (SMUL_1643); acetolactate synthase I/III small subunit: ilvH (SMUL_1644).
  Pyruvate => Acetyl-CoA. 2 Reduced ferredoxin + Acetyl-CoA + CO2 + 2 H+ <=> 2 Oxidized ferredoxin + Pyruvate + CoA (R01196, EC 1.2.7.1, 1.2.7.11). Catalysed by 2-oxoglutarate/2-oxoacid ferredoxin oxidoreductase subunit alpha: oorA (SMUL_1453); 2-oxoglutarate/2-oxoacid ferredoxin oxidoreductase subunit beta: oorB (SMUL_1454); pyruvate-ferredoxin/flavodoxin oxidoreductase: por (SMUL_2630).
  Glutaconyl-1-CoA => Crotonoyl-CoA. Glutaconyl-1-CoA <=> Crotonoyl-CoA + CO2 (R03028, EC 1.3.8.6, 7.2.4.5). Catalysed by carboxybiotin decarboxylase: SMUL_0790.
